One subsystem of EMBL GEMs Roseovarius mucosus SMR3, a genome-scale metabolic model of Roseovarius mucosus SMR3: 5 reactions and 6 genes.
The model file names no subsystems; reactions are grouped by the subsystem or pathway that their identifiers have in BiGG, VMH, KEGG or MetaCyc, so a group may be only a fragment of its pathway.

reaction | equation | compartment | EC | gene rule | PMID
Glycerol-3-phosphate dehydrogenase (FAD) | FAD + Glycerol 3-phosphate → Dihydroxyacetone phosphate + FADH2 | cytosol | 1.1.99.5 | WP_081507613.1 | -
Gamma-hydroxybutyrate dehydrogenase (NADPH) | H+ + NADPH + Succinic semialdehyde ⇌ Gamma-hydroxybutyrate + NADP+ | cytosol | 1.1.1.-, 1.1.1. | WP_008282814.1 | -
Inositol 2-dehydrogenase | Myo-Inositol + NAD+ → H+ + NADH + 2-Inosose | cytosol | 1.1.1.18 | WP_081507563.1 | -
3-oxoacid CoA-transferase (Succinyl-CoA: acetoacetate) | Acetoacetate + Succinyl-CoA → Acetoacetyl-CoA + Succinate | cytosol | 2.8.3.5 | WP_008279118.1 or (WP_008279118.1 and WP_008279119.1) | -
Pyruvate,phosphate dikinase. | ATP + Phosphate + Pyruvate → AMP + H+ + Phosphoenolpyruvate + Diphosphate | cytosol | 2.7.9.1 | WP_008280298.1 | -

Genes: WP_081507613.1, WP_008282814.1, WP_081507563.1, WP_008279118.1, WP_008279119.1, WP_008280298.1

Subsystem: Central Metabolism